Organism: Medicago truncatula
Source: MapMan bin assignment (PLAZA 5.0)

Genes assigned to this bin (1):
- Medtr7g059160

MapMan bin: RNA biosynthesis > RNA polymerase III-dependent transcription > TFIIIc transcription factor complex > component TFC1/Tau95
Identifier: 15.4.4.1
Parent bin: RNA biosynthesis > RNA polymerase III-dependent transcription > TFIIIc transcription factor complex
